Bacillus subtilis SRCM101393

Carbohydrate-active enzymes of this genome, by CAZy family (locus or protein name [GenBank protein]).
Taxonomy ID: 1423
Lineage: cellular organisms; Bacteria; Bacillati; Bacillota; Bacilli; Caryophanales; Bacillaceae; Bacillus; group; Bacillus subtilis
Glycoside Hydrolases (GH) in 54 proteins; GlycosylTransferases (GT) in 47 proteins; Polysaccharide Lyases (PL) in 7 proteins; Carbohydrate Esterases (CE) in 11 proteins; Carbohydrate-Binding Modules (CBM) in 28 proteins

GH1 (5): DXY22_02641 [QHM84568.1]; DXY22_01035 [QHM82998.1]; DXY22_00461 [QHM82473.1]; DXY22_01277 [QHM83233.1]; DXY22_00546 [QHM82558.1]
GH3 (1): DXY22_00853 [QHM82821.1]
GH4 (4): DXY22_03649 [QHM85574.1]; DXY22_00391 [QHM82403.1]; DXY22_01412 [QHM83361.1]; DXY22_01507 [QHM83456.1]
GH5+CBM3 (1): DXY22_02551 [QHM84479.1]
GH11 (1): DXY22_02631 [QHM84558.1]
GH13 (4): DXY22_03774 [QHM85674.1]; DXY22_04110 [QHM86008.1]; DXY22_01471 [QHM83420.1]; DXY22_00974 [QHM82937.1]
GH13+CBM26 (1): DXY22_00994 [QHM82957.1]
GH16 (1): DXY22_00441 [QHM82453.1]
GH18 (2): DXY22_04056 [QHM85955.1]; DXY22_02101 [QHM84029.1]
GH23 (2): DXY22_01860 [QHM83789.1]; DXY22_02661 [QHM84588.1]
GH26 (2): DXY22_01281 [QHM83237.1]; DXY22_03160 [QHM85086.1]
GH26+CBM23 (1): DXY22_02639 [QHM84566.1]
GH30 (1): DXY22_02553 [QHM84481.1]
GH32 (2): DXY22_04099 [QHM85998.1]; DXY22_00334 [QHM82346.1]
GH32+CBM66 (1): DXY22_03246 [QHM85172.1]
GH36 (1): DXY22_02646 [QHM84573.1]
GH42 (2): DXY22_01407 [QHM83356.1]; DXY22_04067 [QHM85966.1]
GH43 (2): DXY22_03501 [QHM85426.1]; DXY22_00467 [QHM82479.1]
GH43+CBM6 (1): DXY22_02554 [QHM84482.1]
GH43+CBM91 (1): DXY22_02489 [QHM84417.1]
GH46 (1): DXY22_03230 [QHM85156.1]
GH51 (2): DXY22_03492 [QHM85417.1]; DXY22_03470 [QHM85395.1]
GH53 (1): DXY22_04066 [QHM85965.1]
GH65 (1): DXY22_04111 [QHM86009.1]
GH68 (1): DXY22_04098 [QHM85997.1]
GH73 (2): DXY22_00101 [QHM82113.1]; DXY22_03755 [QHM85656.1]
GH105 (2): DXY22_01399 [QHM83348.1]; DXY22_03632 [QHM85557.1]
GH126 (1): DXY22_01125 [QHM83088.1]
GH171 (1): DXY22_00852 [QHM82820.1]
GHnc (1): DXY22_03408 [QHM85333.1]
GT1 (3): DXY22_01265 [QHM83221.1]; DXY22_02692 [QHM84619.1]; DXY22_01932 [QHM83860.1]
GT2 (16): DXY22_00092 [QHM82104.1]; DXY22_00072 [QHM82084.1]; DXY22_04081 [QHM85980.1]; DXY22_00085 [QHM82097.1]; DXY22_04086 [QHM85985.1]; DXY22_04083 [QHM85982.1]; DXY22_02058 [QHM83986.1]; DXY22_02732 [QHM84659.1]; DXY22_01428 [QHM83377.1]; DXY22_00091 [QHM82103.1]; DXY22_02005 [QHM83933.1]; DXY22_00321 [QHM82333.1]; DXY22_01128 [QHM83091.1]; DXY22_01544 [QHM83493.1]; DXY22_00328 [QHM82340.1]; DXY22_00079 [QHM82091.1]
GT4 (10): DXY22_00086 [QHM82098.1]; DXY22_03710 [QHM85635.1]; DXY22_03707 [QHM85632.1]; DXY22_00071 [QHM82083.1]; DXY22_04087 [QHM85986.1]; DXY22_03069 [QHM84995.1]; DXY22_02816 [QHM84743.1]; DXY22_00087 (fragment) [QHM82099.1]; DXY22_00076 [QHM82088.1]; DXY22_04085 [QHM85984.1]
GT5 (1): DXY22_03714 [QHM85639.1]
GT8 (1): DXY22_00374 [QHM82386.1]
GT26 (1): DXY22_00095 [QHM82107.1]
GT28 (3): DXY22_02054 (fragment) [QHM83982.1]; DXY22_02250 [QHM84178.1]; DXY22_02762 [QHM84689.1]
GT35 (1): DXY22_03713 [QHM85638.1]
GT51 (4): DXY22_03797 [QHM85697.1]; DXY22_01710 [QHM83639.1]; DXY22_02802 [QHM84729.1]; DXY22_00280 [QHM82292.1]
GT119 (3): DXY22_00342 [QHM82354.1]; DXY22_02249 [QHM84177.1]; DXY22_02212 [QHM84140.1]
GT122 (1): DXY22_04084 [QHM85983.1]
GTnc (3): DXY22_00315 [QHM82327.1]; DXY22_01429 [QHM83378.1]; DXY22_01427 [QHM83376.1]
PL1 (2): DXY22_02609 [QHM84536.1]; DXY22_01451 [QHM83400.1]
PL3 (1): DXY22_00011 [QHM82023.1]
PL9 (1): DXY22_00173 [QHM82185.1]
PL11 (2): DXY22_01405 [QHM83354.1]; DXY22_01404 [QHM83353.1]
PL26 (1): DXY22_01408 [QHM83357.1]
CE4 (5): DXY22_01920 [QHM83848.1]; DXY22_00831 [QHM82811.1]; DXY22_02398 [QHM84326.1]; DXY22_01487 [QHM83436.1]; DXY22_01668 [QHM83597.1]
CE7 (1): DXY22_01009 [QHM82972.1]
CE9 (1): DXY22_00017 [QHM82029.1]
CE12 (3): DXY22_00446 [QHM82458.1]; DXY22_01401 [QHM83350.1]; DXY22_01406 [QHM83355.1]
CE14 (1): DXY22_02817 [QHM84744.1]
CBM34+GH13 (1): DXY22_04116 [QHM86014.1]
CBM48+GH13 (1): DXY22_03717 [QHM85642.1]
CBM50 (11): DXY22_03360 [QHM85286.1]; DXY22_03172 [QHM85098.1]; DXY22_03332 [QHM85258.1]; DXY22_02130 [QHM84058.1]; DXY22_01996 [QHM83924.1]; DXY22_01983 [QHM83911.1]; DXY22_02872 [QHM84799.1]; DXY22_02100 [QHM84028.1]; DXY22_02099 [QHM84027.1]; DXY22_01957 [QHM83885.1]; DXY22_03407 [QHM85332.1]
CBM50+CBM50 (1): DXY22_02669 [QHM84596.1]
CBM50+CBM50+CBM50 (1): DXY22_01645 [QHM83574.1]
CBM50+CBM50+CBM50+CBM50 (1): DXY22_02691 [QHM84618.1]
CBM50+CBM50+CBM50+CBM50+CBM50 (1): DXY22_01640 [QHM83569.1]
CBM50+CBM50+GH18 (2): DXY22_01264 [QHM83220.1]; DXY22_00670 [QHM82672.1]
CBM63 (1): DXY22_02607 [QHM84534.1]
CBM68+CBM48+GH13 (1): DXY22_03614 [QHM85539.1]